Organism: Bacterioplanes sanyensis. Proteins placed by automatic annotation (unreviewed entries).

Sub-pathway: L-glutamate from L-proline
Step 2 of 2: L-glutamate gamma-semialdehyde dehydrogenase (EC 1.2.1.88); proline dehydrogenase (EC 1.5.5.2). Genes: CHH28_19155 (A0A222FR00)
  L-glutamate 5-semialdehyde + NAD(+) + H2O = L-glutamate + NADH + 2 H(+) [RHEA:30235]
  L-proline + a quinone = (S)-1-pyrroline-5-carboxylate + a quinol + H(+) [RHEA:23784]

Pathway: L-proline degradation into L-glutamate (amino-acid degradation) in Bacterioplanes sanyensis.
